# Porphyrin metabolism - Chlamydia caviae
KEGG pathway cca00860
Organism: Chlamydia caviae (Prokaryotes > Bacteria > Chlamydiota > Chlamydia)
The steps and any description are KEGG's general ones. This genome's genes are matched to them by orthology.
Class: Metabolism > Metabolism of cofactors and vitamins

## Heme biosynthesis, plants and bacteria, glutamate => heme (module M00121, complete in this genome)
(1) L-Glutamate => L-Glutamyl-tRNA(Glu). tRNA(Glu) + L-Glutamate + ATP <=> L-Glutamyl-tRNA(Glu) + Diphosphate + AMP (R05578, EC 6.1.1.17). Catalysed by glutamyl-tRNA synthetase: gltX (CCA_00182).
(2) L-Glutamyl-tRNA(Glu) => (S)-4-Amino-5-oxopentanoate. L-Glutamyl-tRNA(Glu) + NADPH + H+ <=> (S)-4-Amino-5-oxopentanoate + tRNA(Glu) + NADP+ (R04109, EC 1.2.1.70). Catalysed by glutamyl-tRNA reductase: CCA_00028.
(3) (S)-4-Amino-5-oxopentanoate => 5-Aminolevulinate. 5-Aminolevulinate <=> (S)-4-Amino-5-oxopentanoate (R02272, EC 5.4.3.8). Catalysed by glutamate-1-semialdehyde 2,1-aminomutase: hemL (CCA_00629).
(4) 5-Aminolevulinate => Porphobilinogen. 2 5-Aminolevulinate <=> Porphobilinogen + 2 H2O (R00036, EC 4.2.1.24). Catalysed by porphobilinogen synthase: hemB (CCA_00001).
(5) Porphobilinogen => Hydroxymethylbilane. 4 Porphobilinogen + H2O <=> Hydroxymethylbilane + 4 Ammonia (R00084, EC 2.5.1.61). Catalysed by hydroxymethylbilane synthase: CCA_00340.
(6) Hydroxymethylbilane => Uroporphyrinogen III. Hydroxymethylbilane <=> Uroporphyrinogen III + H2O (R03165, EC 4.2.1.75). Catalysed by uroporphyrinogen-III synthase: CCA_00223.
(7) Uroporphyrinogen III => Coproporphyrinogen III. Uroporphyrinogen III <=> Coproporphyrinogen III + 4 CO2 (R03197, EC 4.1.1.37). Catalysed by uroporphyrinogen decarboxylase: hemE (CCA_00878).
(8) Coproporphyrinogen III => Protoporphyrinogen IX. Coproporphyrinogen III + 2 S-Adenosyl-L-methionine <=> Protoporphyrinogen IX + 2 CO2 + 2 L-Methionine + 2 5'-Deoxyadenosine (R06895, EC 1.3.98.3). Catalysed by oxygen-independent coproporphyrinogen III oxidase: hemN (CCA_00879).
(9) Protoporphyrinogen IX => Protoporphyrin. Protoporphyrinogen IX + 3 Oxygen <=> Protoporphyrin + 3 Hydrogen peroxide (R03222, EC 1.3.3.4). Catalysed by protoporphyrinogen/coproporphyrinogen III oxidase: CCA_00880.
(10) Protoporphyrin => Heme. Protoporphyrin + Fe2+ <=> Heme + 2 H+ (R00310, EC 4.98.1.1). Catalysed by protoporphyrin/coproporphyrin ferrochelatase: hemH (CCA_00137).

## Heme biosynthesis, bacteria, glutamyl-tRNA => coproporphyrin III => heme (module M00926, partly present)
(1) L-Glutamyl-tRNA(Glu) => (S)-4-Amino-5-oxopentanoate. Reaction R04109 (CCA_00028), as in step 2 of module M00121.
(2) (S)-4-Amino-5-oxopentanoate => 5-Aminolevulinate. Reaction R02272 (hemL), as in step 3 of module M00121.
(3) 5-Aminolevulinate => Porphobilinogen. Reaction R00036 (hemB), as in step 4 of module M00121.
(4) Porphobilinogen => Hydroxymethylbilane. Reaction R00084 (CCA_00340), as in step 5 of module M00121.
(5) Hydroxymethylbilane => Uroporphyrinogen III. Reaction R03165 (CCA_00223), as in step 6 of module M00121.
(6) Uroporphyrinogen III => Coproporphyrinogen III. Reaction R03197 (hemE), as in step 7 of module M00121.
(7) Coproporphyrinogen III => Coproporphyrin III. Coproporphyrinogen III + 3 Oxygen <=> Coproporphyrin III + 3 Hydrogen peroxide (R04178, EC 1.3.3.15). Catalysed by protoporphyrinogen/coproporphyrinogen III oxidase: CCA_00880.
(8) Coproporphyrin III => Fe-coproporphyrin III. Fe-coproporphyrin III + 2 H+ <=> Coproporphyrin III + Fe2+ (R11329, EC 4.99.1.9). Catalysed by protoporphyrin/coproporphyrin ferrochelatase: hemH.
(9) Fe-coproporphyrin III => Heme. Reaction R11522. No gene is listed for this step.

## Further reactions
  Uroporphyrinogen I => Coproporphyrinogen I. Uroporphyrinogen I <=> Coproporphyrinogen I + 4 CO2 (R04972, EC 4.1.1.37). Catalysed by uroporphyrinogen decarboxylase: hemE.

## Modules complete in this genome
  Heme biosynthesis, plants and bacteria, glutamate => heme (M00121)
